7,8-dihydroneopterin triphosphate biosynthesis in Trinickia soli

Class: Cofactor biosynthesis. Proteins placed by automatic annotation (unreviewed entries).

Sub-pathway: 7,8-dihydroneopterin triphosphate from GTP
Step 1 of 1: GTP cyclohydrolase I (EC 3.5.4.16). Genes: folE2 (C0Z19_25475, A0A2N7VI12), C0Z19_11330 (A0A2N7W6P9), folE (C0Z19_07870, A0A2N7WA65)
  GTP + H2O = 7,8-dihydroneopterin 3'-triphosphate + formate + H(+) [RHEA:17473]
